Organism: Zoysia japonica ssp. nagirizaki
Source: MapMan bin assignment (PLAZA 5.0)

SCS-clade (2):
Zjn_sc00002.1.g08060.1.am.mkhc, Zjn_sc00079.1.g00110.1.sm.mkhc

SRC1-clade (3):
Zjn_sc00015.1.g05120.1.am.mk Zjn_sc00103.1.g00420.1.am.mk Zjn_sc00225.1.g00120.1.am.mk

SRC2-clade (3):
Zjn_sc00015.1.g05120.1.am.mk Zjn_sc00103.1.g00420.1.am.mk Zjn_sc00225.1.g00120.1.am.mk

MapMan bin: Multi-process regulation > calcium-dependent signalling > SnRK2-interacting calcium sensor activities
Identifier: 27.7.3
Parent bin: Multi-process regulation > calcium-dependent signalling
Child terms with annotated genes: Multi-process regulation > calcium-dependent signalling > SnRK2-interacting calcium sensor activities > SCS-clade calcium sensor (2); Multi-process regulation > calcium-dependent signalling > SnRK2-interacting calcium sensor activities > SRC1-clade calcium sensor (3); Multi-process regulation > calcium-dependent signalling > SnRK2-interacting calcium sensor activities > SRC2-clade calcium sensor (3)
